Organism: Rickettsia australis str. Cutlack. Proteins placed by automatic annotation (unreviewed entries).

Sub-pathway: succinyl-CoA from propanoyl-CoA
Step 1 of 3: propionyl-CoA carboxylase (EC 6.4.1.3). Genes: MC5_03100 (H8K6S8)
  propanoyl-CoA + hydrogencarbonate + ATP = (S)-methylmalonyl-CoA + ADP + phosphate + H(+) [RHEA:23720]

Pathway: propanoyl-CoA degradation (metabolic intermediate metabolism) in Rickettsia australis str. Cutlack.
